Organism: Prosthecochloris marina. Proteins placed by automatic annotation (unreviewed entries).

Sub-pathway: 2-hydroxy-3-oxobutyl phosphate from D-ribulose 5-phosphate
Step 1 of 1: 3,4-dihydroxy-2-butanone-4-phosphate synthase (EC 4.1.99.12). Genes: ribB (CR164_11575, A0A317T6S4)
  D-ribulose 5-phosphate = (2S)-2-hydroxy-3-oxobutyl phosphate + formate + H(+) [RHEA:18457]
Step 1 of 1: 3,4-dihydroxy-2-butanone-4-phosphate synthase (EC 4.1.99.12); GTP cyclohydrolase II (EC 3.5.4.25). Genes: ribBA (CR164_12210, A0A317T2X9)
  D-ribulose 5-phosphate = (2S)-2-hydroxy-3-oxobutyl phosphate + formate + H(+) [RHEA:18457]
  GTP + 4 H2O = 2,5-diamino-6-hydroxy-4-(5-phosphoribosylamino)-pyrimidine + formate + 2 phosphate + 3 H(+) [RHEA:23704]

Sub-pathway: 5-amino-6-(D-ribitylamino)uracil from GTP
Step 2 of 4: diaminohydroxyphosphoribosylaminopyrimidine deaminase (EC 3.5.4.26); 5-amino-6-(5-phosphoribosylamino)uracil reductase (EC 1.1.1.193). Genes: ribD (CR164_07975, A0A317T7I6)
  2,5-diamino-6-hydroxy-4-(5-phosphoribosylamino)-pyrimidine + H2O + H(+) = 5-amino-6-(5-phospho-D-ribosylamino)uracil + NH4(+) [RHEA:21868]
  5-amino-6-(5-phospho-D-ribitylamino)uracil + NADP(+) = 5-amino-6-(5-phospho-D-ribosylamino)uracil + NADPH + H(+) [RHEA:17845]

Sub-pathway: riboflavin from 2-hydroxy-3-oxobutyl phosphate and 5-amino-6-(D-ribitylamino)uracil
Step 1 of 2: 6,7-dimethyl-8-ribityllumazine synthase (EC 2.5.1.78). Genes: ribH (CR164_05525, A0A317T6X8)
  (2S)-2-hydroxy-3-oxobutyl phosphate + 5-amino-6-(D-ribitylamino)uracil = 6,7-dimethyl-8-(1-D-ribityl)lumazine + phosphate + 2 H2O + H(+) [RHEA:26152]

Pathway: riboflavin biosynthesis (cofactor biosynthesis) in Prosthecochloris marina.
